Organism: Aerophototrophica crusticola. Proteins placed by automatic annotation (unreviewed entries).

Sub-pathway: 5-amino-6-(D-ribitylamino)uracil from GTP
Step 1 of 4: GTP cyclohydrolase II (EC 3.5.4.25). Genes: ribA (HHL28_14730, A0A858RBN1)
  GTP + 4 H2O = 2,5-diamino-6-hydroxy-4-(5-phosphoribosylamino)-pyrimidine + formate + 2 phosphate + 3 H(+) [RHEA:23704]
Step 2 of 4: diaminohydroxyphosphoribosylaminopyrimidine deaminase (EC 3.5.4.26); 5-amino-6-(5-phosphoribosylamino)uracil reductase (EC 1.1.1.193). Genes: ribD (HHL28_05760, A0A858RBL6)
  2,5-diamino-6-hydroxy-4-(5-phosphoribosylamino)-pyrimidine + H2O + H(+) = 5-amino-6-(5-phospho-D-ribosylamino)uracil + NH4(+) [RHEA:21868]
  5-amino-6-(5-phospho-D-ribitylamino)uracil + NADP(+) = 5-amino-6-(5-phospho-D-ribosylamino)uracil + NADPH + H(+) [RHEA:17845]

Sub-pathway: riboflavin from 2-hydroxy-3-oxobutyl phosphate and 5-amino-6-(D-ribitylamino)uracil
Step 1 of 2: 6,7-dimethyl-8-ribityllumazine synthase (EC 2.5.1.78). Genes: ribH (HHL28_05775, A0A858R5U6)
  (2S)-2-hydroxy-3-oxobutyl phosphate + 5-amino-6-(D-ribitylamino)uracil = 6,7-dimethyl-8-(1-D-ribityl)lumazine + phosphate + 2 H2O + H(+) [RHEA:26152]

Pathway: riboflavin biosynthesis (cofactor biosynthesis) in Aerophototrophica crusticola.
